MapMan bin: Vesicle trafficking > post-Golgi trafficking > vesicle tethering > HOPS/CORVET tethering complexes > component VPS18
Species: Actinidia chinensis
Database: MapMan bin assignment (PLAZA 5.0)
Identifier: 22.3.4.9.3
Parent bin: Vesicle trafficking > post-Golgi trafficking > vesicle tethering > HOPS/CORVET tethering complexes

Genes assigned to this bin (2):
- Actinidia30490
- Actinidia39296
